Organism: Absidia glauca. Proteins placed by automatic annotation (unreviewed entries).

Sub-pathway: L-leucine from 3-methyl-2-oxobutanoate
Step 2 of 4: 3-isopropylmalate dehydratase (EC 4.2.1.33). Genes: ABSGL_11070.1 scaffold 12129 (A0A163K3W0), ABSGL_05051.1 scaffold 6272 (A0A168MY80)
  (2R,3S)-3-isopropylmalate = (2S)-2-isopropylmalate [RHEA:32287]
Step 3 of 4: 3-isopropylmalate dehydrogenase (EC 1.1.1.85). Genes: ABSGL_03761.1 scaffold 4673 (A0A163JBL9)
  (2R,3S)-3-isopropylmalate + NAD(+) = 4-methyl-2-oxopentanoate + CO2 + NADH [RHEA:32271]

Pathway: L-leucine biosynthesis (amino-acid biosynthesis) in Absidia glauca.
